Starch and sucrose metabolism in Anaerovorax odorimutans DSM 5092
Subsystem of AGORA2 Anaerovorax odorimutans DSM 5092, a genome-scale metabolic model of Anaerovorax odorimutans DSM 5092, version 2.01. It holds 6 reactions and 3 genes.

1. Amylomaltase (maltotriose), EC 2.4.1.25
   Maltose + maltotriose → D-glucose + Maltotetraose  (cytosol)
   Genes: K292_RS0110550

2. Amylomaltase (maltotetraose), EC 2.4.1.25
   Maltose + Maltotetraose → D-glucose + maltopentaose  (cytosol)
   Genes: K292_RS0110550

3. Amylomaltase (maltopentaose), EC 2.4.1.25
   Maltose + maltopentaose → D-glucose + Maltohexaose  (cytosol)
   Genes: K292_RS0110550

4. Amylomaltase (maltohexaose), EC 2.4.1.25
   Maltose + Maltohexaose → D-glucose + maltoheptaose  (cytosol)
   Genes: K292_RS0110550

5. glycogen synthase (ADPGlc), EC 2.4.1.21
   ADP alpha-D-glucoside(2-) → ADP + Glycogen + H+  (cytosol)
   Genes: K292_RS0102500

6. glycogen phosphorylase
   Glycogen + phosphate → D-Glucose 1-phosphate  (cytosol)
   Genes: K292_RS0102505